Flp/Tad pili in Streptantibioticus cattleyicolor NRRL 8057 DSM 46488

Genome GCF_000237305.1 (Actinomycetota); 5 of 12 orthologous groups present.

- CpaB, Flp/Tad pilus assembly protein CpaB/RcpC (COG3745): SCAT_RS26465 (WP_014144591.1, 237 aa)
- CpaE, Flp/Tad pilus assembly ATPase CpaE/TadZ, contains N-terminal REC/TadZ_N domain (COG4963): SCAT_RS26470 (WP_014144592.1, 393 aa), SCAT_RS40115 (WP_042507650.1, 349 aa)
- CpaF, Flp/Tad pilus assembly ATPase CpaF/TadA (COG4962): SCAT_RS21590 (WP_173405713.1, 392 aa), SCAT_RS26485 (WP_014144595.1, 446 aa)
- TadB, Flp/Tad pilus assembly platform protein TadB (COG4965): SCAT_RS21585 (WP_014143604.1, 314 aa), SCAT_RS26490 (WP_014144596.1, 315 aa)
- TadC, Flp/Tad pilus assembly platform protein TadC (COG2064): SCAT_RS26495 (WP_014144597.1, 295 aa)
Not found in this genome: CpaA (COG4960), CpaC (COG4964), Flp (COG3847), RcpB (COG6008), TadD (COG5010), TadE (COG4961), TadF (COG6007)
